MapMan bin: Protein homeostasis > proteolysis > metallopeptidase activities > M16 families
Species: Cardamine hirsuta
Database: MapMan bin assignment (PLAZA 5.0)
Identifier: 19.4.5.4
Parent bin: Protein homeostasis > proteolysis > metallopeptidase activities
Child terms with annotated genes: Protein homeostasis > proteolysis > metallopeptidase activities > M16 families > peptidase (PQQL-like) (1); Protein homeostasis > proteolysis > metallopeptidase activities > M16 families > peptidase (Nardilysin-like) (5)

Protein homeostasis > proteolysis > metallopeptidase activities > M16 families > peptidase (PQQL-like) (1):
- CARHR270480

Protein homeostasis > proteolysis > metallopeptidase activities > M16 families > peptidase (Nardilysin-like) (5):
CARHR136870, CARHR006570, CARHR167670, CARHR167660, CARHR167690
